Urea degradation in Tepidicella xavieri

Class: Nitrogen metabolism. Proteins placed by automatic annotation (unreviewed entries).

Sub-pathway: CO(2) and NH(3) from urea (urease route)
Step 1 of 1: urease (EC 3.5.1.5). Genes: ureC (DFR43_107130, A0A4R6UA30), ureB (DFR43_107131, A0A4R6UBP7), ureA (DFR43_107133, A0A4R6UJI5)
  urea + 2 H2O + H(+) = hydrogencarbonate + 2 NH4(+) [RHEA:20557]
